# Sphingolipid metabolism - Yoonia vestfoldensis
KEGG pathway lvs00600
Organism: Yoonia vestfoldensis (Prokaryotes > Bacteria > Alphaproteobacteria > Yoonia)
Derived from the reference map by orthology, which does not show that the pathway is active here.
Class: Metabolism > Lipid metabolism

[Reactions]
- Digalactosylceramide => Galactosylceramide. Digalactosylceramide + H2O <=> Galactosylceramide + D-Galactose (R04019, EC 3.2.1.22). Catalysed by alpha-galactosidase: rafA (LOKVESSMR4R_02334).
- alpha-D-Galactosyl-(1->4)-beta-D-galactosyl-(1->4)-beta-D-glucosyl-(1<->1)-ceramide => Lactosylceramide. alpha-D-Galactosyl-(1->4)-beta-D-galactosyl-(1->4)-beta-D-glucosyl-(1<->1)-ceramide + H2O <=> D-Galactose + Lactosylceramide (R03618, EC 3.2.1.22). Catalysed by alpha-galactosidase: rafA.
